Organism: Algoriphagus formosus. Proteins placed by automatic annotation (unreviewed entries).

Sub-pathway: (R)-pantoate from 3-methyl-2-oxobutanoate
Step 1 of 2: 3-methyl-2-oxobutanoate hydroxymethyltransferase (EC 2.1.2.11). Genes: panB (E1898_06280, A0A4R5V457)
  (6R)-5,10-methylene-5,6,7,8-tetrahydrofolate + 3-methyl-2-oxobutanoate + H2O = 2-dehydropantoate + (6S)-5,6,7,8-tetrahydrofolate [RHEA:11824]

Sub-pathway: beta-alanine from L-aspartate
Step 1 of 1: aspartate 1-decarboxylase (EC 4.1.1.11). Genes: panD (E1898_11390, A0A4R5UY30)
  L-aspartate + H(+) = beta-alanine + CO2 [RHEA:19497]

Sub-pathway: (R)-pantothenate from (R)-pantoate and beta-alanine
Step 1 of 1: pantoate--beta-alanine ligase (AMP-forming) (EC 6.3.2.1). Genes: panC (E1898_11395, A0A4R5UY68)
  (R)-pantoate + beta-alanine + ATP = (R)-pantothenate + AMP + diphosphate + H(+) [RHEA:10912]

Pathway: (R)-pantothenate biosynthesis (cofactor biosynthesis) in Algoriphagus formosus.
